# Pentose and glucuronate interconversions - Priestia flexa
KEGG pathway bfx00040
Organism: Priestia flexa (Prokaryotes > Bacteria > Bacilli > Priestia)
The steps and any description are KEGG's general ones. This genome's genes are matched to them by orthology.
Class: Metabolism > Carbohydrate metabolism

## Reactions
  UDP-glucose <=> UDP-glucuronate. UDP-glucose + H2O + 2 NAD+ <=> UDP-glucuronate + 2 NADH + 2 H+ (R00286, EC 1.1.1.22). Catalysed by UDPglucose 6-dehydrogenase: BC359_15445.
  D-Glucose 1-phosphate => UDP-glucose. UTP + D-Glucose 1-phosphate <=> Diphosphate + UDP-glucose (R00289, EC 2.7.7.9). Catalysed by UTP--glucose-1-phosphate uridylyltransferase: BC359_02080, BC359_12805, BC359_15485.
  D-Ribulose 5-phosphate <=> D-Xylulose 5-phosphate (R01529, EC 5.1.3.1). Catalysed by ribulose-phosphate 3-epimerase: BC359_06570.
